# GlycosylTransferase family GT138

CAZy family.
Activities in Family: UDP-bLRhap: Thr-Rhamnosyl transferase (EC 2.4.1.-);
Mechanism: Inverting a
3D Structure Status: Orthogonal helix bundle + antiparallel β-sheet
Note: Created after Peng et al. 2024 [PMID=38354245] who demonstrated the transferase activity of the Pseudomonas syringae protein avrB, which rhamnosylate the plant guardee protein RIN4.

Characterized enzymes:
UDP-bLRhap: Thr-Rhamnosyl transferase (avirulence protein avrB), EC 2.4.1.- - Pseudomonas syringae; GenBank AAA25726.1; UniProt P13835; PDB 1NH1, 2NUD, 2NUN, 8TWJ, 8TWO, 8TWS, 8TXF